# Carbohydrate metabolism > starch metabolism > degradation > phosphorylation

Organism: Gossypium hirsutum
Source: MapMan bin assignment (PLAZA 5.0)

Carbohydrate metabolism > starch metabolism > degradation > phosphorylation > glucan, water dikinase (GWD) (7):
Gohir.D01G150200 Gohir.D12G149000 Gohir.A01G159950 Gohir.A01G159900 Gohir.D05G221000 Gohir.A12G144400 Gohir.A05G216400

Carbohydrate metabolism > starch metabolism > degradation > phosphorylation > phosphoglucan, water dikinase (PWD) (4):
Gohir.A10G133100, Gohir.D10G133800, Gohir.D09G202400, Gohir.A09G209000

Carbohydrate metabolism > starch metabolism > degradation > phosphorylation > dikinase regulator (ESV1) (4):
Gohir.A01G106500, Gohir.A05G179800, Gohir.D01G093000, Gohir.D05G182900

Identifier: 3.2.3.1
Parent bin: Carbohydrate metabolism > starch metabolism > degradation
Child terms with annotated genes: Carbohydrate metabolism > starch metabolism > degradation > phosphorylation > glucan, water dikinase (GWD) (7); Carbohydrate metabolism > starch metabolism > degradation > phosphorylation > phosphoglucan, water dikinase (PWD) (4); Carbohydrate metabolism > starch metabolism > degradation > phosphorylation > dikinase regulator (ESV1) (4)
